Protein lipoylation via endogenous pathway in Sediminihaliea albiluteola

Class: Protein modification. Proteins placed by automatic annotation (unreviewed entries).

Sub-pathway: protein N(6)-(lipoyl)lysine from octanoyl-[acyl-carrier-protein]
Step 1 of 2: lipoyl(octanoyl) transferase (EC 2.3.1.181). Genes: lipB (H2508_08820, A0A7W2YKD1)
  octanoyl-[ACP] + L-lysyl-[protein] = N(6)-octanoyl-L-lysyl-[protein] + holo-[ACP] + H(+) [RHEA:17665]
Step 2 of 2: lipoyl synthase (EC 2.8.1.8). Genes: lipA (H2508_02480, A0A7W2TU61)
  [[Fe-S] cluster scaffold protein carrying a second [4Fe-4S](2+) cluster] + N(6)-octanoyl-L-lysyl-[protein] + 2 oxidized [2Fe-2S]-[ferredoxin] + 2 S-adenosyl-L-methionine + 4 H(+) = [[Fe-S] cluster scaffold protein] + N(6)-[(R)-dihydrolipoyl]-L-lysyl-[protein] + 4 Fe(3+) + 2 hydrogen sulfide + 2 5'-deoxyadenosine + 2 L-methionine + 2 reduced [2Fe-2S]-[ferredoxin] [RHEA:16585]
